2-deoxy-D-ribose 1-phosphate degradation in Anoxybacter fermentans

Class: Carbohydrate degradation. Proteins placed by automatic annotation (unreviewed entries).

Sub-pathway: D-glyceraldehyde 3-phosphate and acetaldehyde from 2-deoxy-alpha-D-ribose 1-phosphate
Step 2 of 2: deoxyribose-phosphate aldolase (EC 4.1.2.4). Genes: deoC (BBF96_02185, A0A3Q9HTB1), deoC (BBF96_06975, A0A3S9SXU1)
  2-deoxy-D-ribose 5-phosphate = D-glyceraldehyde 3-phosphate + acetaldehyde [RHEA:12821]
